One subsystem of EMBL GEMs Mycobacterium minnesotense DSM 45633, a genome-scale metabolic model of Mycobacterium minnesotense DSM 45633: 8 reactions and 13 genes.
The model file names no subsystems; reactions are grouped by the subsystem or pathway that their identifiers have in BiGG, VMH, KEGG or MetaCyc, so a group may be only a fragment of its pathway.

- Cys-Gly + H2O → L-Cysteine + Glycine in the cytosol. Alanyl aminopeptidase (cys-gly) (EC 3.4.13.18), encoded by WP_083022221.1 or WP_083022475.1.
- ATP + GTP + H2O + Sulfate → Adenosine 5'-phosphosulfate + GDP + Phosphate + Diphosphate in the cytosol. Sulfate adenyltransferase (EC 2.7.7.4), encoded by WP_083027766.1 or (WP_083027857.1 and WP_083027858.1).
- Adenosine 5'-phosphosulfate + ATP → ADP + H+ + 3'-Phosphoadenylyl sulfate in the cytosol. Adenylyl-sulfate kinase (EC 2.7.1.25), encoded by WP_083027857.1 and WP_083027858.1.
- 3'-Phosphoadenylyl sulfate + Reduced thioredoxin → 2 H+ + Adenosine 3',5'-bisphosphate + Sulfite + Oxidized thioredoxin in the cytosol. Phosphoadenylyl-sulfate reductase (thioredoxin) (EC 1.8.4.8), encoded by WP_083022323.1 or WP_083024670.1 or WP_083026216.1.
- H2O + Adenosine 3',5'-bisphosphate → AMP + Phosphate in the cytosol. 3',5'-bisphosphate nucleotidase (EC 3.1.3.7), encoded by WP_083027856.1.
- Acetyl-CoA + L-Serine ⇌ O-Acetyl-L-serine + CoA in the cytosol. Serine O-acetyltransferase (EC 2.3.1.30), encoded by WP_083026154.1.
- O-Acetyl-L-serine + Hydrogen sulfide → Acetate + L-Cysteine + H+ in the cytosol. Cysteine synthase (EC 2.5.1.65), encoded by WP_083026067.1 or WP_083026125.1.
- O-Acetyl-L-serine + Thiosulfate → Acetate + S-Sulfo-L-cysteine in the cytosol. O-acetyl-L-serine sulfhydrylase (EC 2.5.1.47), encoded by WP_083027845.1.

Subsystem: Cysteine Metabolism